EMBL GEMs Niastella koreensis GR20 10: Vitamins and Cofactor Biosynthesis
Organism: Niastella koreensis GR20 10
10 reactions and 9 genes.
The model file names no subsystems; reactions are grouped by the subsystem or pathway that their identifiers have in BiGG, VMH, KEGG or MetaCyc, so a group may be only a fragment of its pathway.

reaction | equation | compartment | EC | gene rule | PMID
Oxygen Independent coproporphyrinogen-III oxidase | 2 S-Adenosyl-L-methionine + Coproporphyrinogen III + 2 NADPH + 2 Ferredoxin (oxidized form 4:2) -> 2 CO2 + 2 5'-Deoxyadenosine + 2 H+ + 2 L-Methionine + 2 NADP+ + Protoporphyrinogen IX + 2 Ferredoxin (reduced form 4:2) | cytosol | - | WP_014222982.1 | -
Protoporphyrinogen oxidase (anaerobic, FAD) | 3 FAD + Protoporphyrinogen IX -> 3 FADH2 + Protoporphyrin | cytosol | - | WP_014220138.1 | -
Futalosine synthase | Chorismate + H+ + IMP + Phosphoenolpyruvate -> CO2 + 2 Phosphate + Pyruvate + Futalosine | cytosol | - | WP_014219267.1 | -
Futalosine hydrolase | H2O + Futalosine -> Hypoxanthine + De-hypoxanthine futalosine | cytosol | 3.2.2.26 | WP_014221228.1 | -
Dehypoxanthinylfutalosine cyclase | 2 S-Adenosyl-L-methionine + 2 Flavodoxin reduced + De-hypoxanthine futalosine -> 2 5'-Deoxyadenosine + 2 Flavodoxin semi oxidized + 2 L-Methionine + Cyclic de-hypoxanthine futalosine | cytosol | - | WP_014217314.1 or WP_014222581.1 | -
1,4-dihydroxy-6-naphthoate synthase | Cyclic de-hypoxanthine futalosine -> 1,4-Dihydroxy-2-naphthoate + D-Glyceraldehyde | cytosol | - | WP_014221227.1 | -
Hydroxymethylpyrimidine kinase (CTP) | 4-Amino-5-hydroxymethyl-2-methylpyrimidine + CTP -> 4-Amino-2-methyl-5-phosphomethylpyrimidine + CDP + H+ | cytosol | - | WP_014219789.1 | -
Hydroxymethylpyrimidine kinase (UTP) | 4-Amino-5-hydroxymethyl-2-methylpyrimidine + UTP -> 4-Amino-2-methyl-5-phosphomethylpyrimidine + H+ + UDP | cytosol | - | WP_014219789.1 | -
Hydroxymethylpyrimidine kinase (GTP) | 4-Amino-5-hydroxymethyl-2-methylpyrimidine + GTP -> 4-Amino-2-methyl-5-phosphomethylpyrimidine + GDP + H+ | cytosol | - | WP_014219789.1 | -
Phosphopantothenate-cysteine ligase | D-4'-Phosphopantothenate + CTP + L-Cysteine -> N-((R)-4-Phosphopantothenoyl)-L-cysteine + CDP + H+ + Phosphate | cytosol | 6.3.2.5 | WP_014221260.1 | -